NID1
Organism: Bos taurus

Receptors in cell-cell communication lists:
ITGA3 (Integrin alpha-3): listed by ConnectomeDB2025; inferred from the human pair; PMID 1527019
ITGAV (Integrin alpha-V): listed by ConnectomeDB2025; inferred from the human pair; PMID 7797588, 9686320
ITGB1 (Integrin beta-1): listed by ConnectomeDB2025; inferred from the human pair; PMID 1527019
ITGB3: listed by ConnectomeDB2025; inferred from the human pair; PMID 7797588, 8831898, 9686320
PTPRF (Receptor-type tyrosine-protein phosphatase F): listed by ConnectomeDB2025; inferred from the human pair; PMID 9647658